Autophagy - other - Sporisorium graminicola
KEGG pathway sgra04136
Organism: Sporisorium graminicola (Eukaryotes > Fungi > Basidiomycetes > Ustilaginomycetes)
The steps and any description are KEGG's general ones. This genome's genes are matched to them by orthology.
Class: Cellular Processes > Transport and catabolism

## Interactions and regulation (reference wiring, genes placed by orthology)
- Key: -> activation, -| inhibition, => induced expression, =| repressed expression, --- binding, -+- dissociation, ..> indirect effect, -/- lost interaction, ... state change.
- EX895_001036 [RAPTOR] --- EX895_005876 [MTOR]
- EX895_005876 [MTOR] --- EX895_005695 [MLST8]
- the complex of EX895_001036 [RAPTOR] + EX895_005876 [MTOR] + EX895_005695 [MLST8] -| EX895_004137 [ULK2] (phosphorylation)
- the complex of EX895_001036 [RAPTOR] + EX895_005876 [MTOR] + EX895_005695 [MLST8] -> EX895_003535 [IGBP1]
- EX895_003535 [IGBP1] -> EX895_001393 [PPP2C]
- EX895_001393 [PPP2C] -| EX895_004137 [ULK2] (dephosphorylation)
- EX895_000681 [PIK3C3] -> 1-Phosphatidyl-D-myo-inositol (phosphorylation)
- EX895_004926 [ATG5] --- EX895_006580 [ATG12]
- the complex of EX895_006580 [ATG12] + EX895_004926 [ATG5] -> EX895_002931 [GABARAP] (indirect effect)
- the complex of EX895_006580 [ATG12] + EX895_004926 [ATG5] -> EX895_000436 [ATG3]
- EX895_000436 [ATG3] -> EX895_002931 [GABARAP]
- EX895_000297 [ATG7] -> EX895_006580 [ATG12]; EX895_002931 [GABARAP]

## Genes
- EX895_001036: hypothetical protein [K07204]
- EX895_005876: hypothetical protein [K07203; EC 2.7.11.1]
- EX895_005695: hypothetical protein [K08266]
- EX895_004137: hypothetical protein [K08269; EC 2.7.11.1]
- EX895_003535: hypothetical protein [K17606]
- EX895_001393: hypothetical protein [K04382; EC 3.1.3.16]
- EX895_002332: hypothetical protein [K17907]
- EX895_006035: hypothetical protein [K17906]
- EX895_005733: hypothetical protein [K17908]
- EX895_002013: hypothetical protein [K08334]
- EX895_000681: hypothetical protein [K00914; EC 2.7.1.137]
- EX895_006089: hypothetical protein [K08333; EC 2.7.11.1]
- EX895_006580: hypothetical protein [K08336]
- EX895_004926: hypothetical protein [K08339]
- EX895_000297: hypothetical protein [K08337]
- EX895_000436: hypothetical protein [K08343]
- EX895_002931: hypothetical protein [K08341]
